# Ddx41
Organism: Rattus norvegicus (translated from human by orthology)
Evidence: text mining, prediction, high-throughput screens or automatic expansion of pathway diagrams; not curated as such by hand
Identifier: A6KAR2

Text-mined or predicted regulation:
A6HC66 regulates transcription of Ddx41 [HTRIdb, PAZAR, DoRothEA confidence D; PMID 19828020]
E2f4 regulates transcription of Ddx41 [ARACNe-GTEx, HTRIdb, PAZAR, DoRothEA confidence D; PMID 17531812]
Transcription factors without a cited paper, each regulates transcription of Ddx41: Egr1, Esr1, Ets1, Gata2, Gata3, Tfap2c [PAZAR, DoRothEA confidence D]; Esr2 [ReMap, DoRothEA confidence D]